Vesicle trafficking > Golgi-ER retrograde trafficking > vesicle tethering > DSL1 tethering complex > component MIP1
Fragaria vesca, MapMan bin assignment (PLAZA 5.0)

Identifier: 22.2.3.2.2
Parent bin: Vesicle trafficking > Golgi-ER retrograde trafficking > vesicle tethering > DSL1 tethering complex

Genes assigned to this bin (1):
- FvH4_6g41900
